N(7)-methylguanine-tRNA biosynthesis in Aurantiacibacter aquimixticola

Class: tRNA modification. Proteins placed by automatic annotation (unreviewed entries).

Member: tRNA (guanine(46)-N(7))-methyltransferase (EC 2.1.1.33). Genes: trmB (D6201_10485, A0A419RVA9)
  guanosine(46) in tRNA + S-adenosyl-L-methionine = N(7)-methylguanosine(46) in tRNA + S-adenosyl-L-homocysteine [RHEA:42708]
